# Protein biosynthesis > translation initiation > Pre-Initiation Complex (PIC) module > eIF3 mRNA-to-PIC binding complex > component eIF3e

Organism: Marchantia polymorpha
Source: MapMan bin assignment (PLAZA 5.0)

Genes assigned to this bin (1):
- Mapoly0007s0188

Identifier: 17.4.1.3.5
Parent bin: Protein biosynthesis > translation initiation > Pre-Initiation Complex (PIC) module > eIF3 mRNA-to-PIC binding complex
